Organism: Manihot esculenta
Source: MapMan bin assignment (MapMan store resource 540)

Genes assigned to this bin (2):
- LOC110605798 (bZIP transcription factor 60)
- LOC110605906 (bZIP transcription factor 60)

MapMan bin: Multi-process regulation > UPR (Unfolded Protein Response) signalling > IRE1-bZIP60 pathway > transcription factor (bZIP60)
Identifier: 27.11.1.2
Parent bin: Multi-process regulation > UPR (Unfolded Protein Response) signalling > IRE1-bZIP60 pathway
